Mismatch repair - Ochotona princeps (American pika)
KEGG pathway opi03430
Organism: Ochotona princeps (American pika) (Eukaryotes > Animals > Mammals > Lagomorpha)
Genes are placed on KEGG's reference pathway by orthology. The organism may not use every step.
Class: Genetic Information Processing > Replication and repair

DNA mismatch repair (MMR) is a highly conserved biological pathway that plays a key role in maintaining genomic stability. MMR corrects DNA mismatches generated during DNA replication, thereby preventing mutations from becoming permanent in dividing cells. MMR also suppresses homologous recombination and was recently shown to play a role in DNA damage signaling. Defects in MMR are associated with genome-wide instability, predisposition to certain types of cancer including HNPCC, resistance to certain chemotherapeutic agents, and abnormalities in meiosis and sterility in mammalian systems. The Escherichia coli MMR pathway has been extensively studied and is well characterized. In E. coli, the mismatch-activated MutS-MutL-ATP complex licenses MutH to incise the nearest unmethylated GATC sequence. UvrD and an exonuclease generate a gap. This gap is filled by pol III and DNA ligase. The GATC sites are then methylated by Dam. Several human MMR proteins have been identified based on their homology to E. coli MMR proteins. These include human homologs of MutS and MutL. Although E. coli MutS and MutL proteins are homodimers, human MutS and MutL homologs are heterodimers. The role of hemimethylated dGATC sites as a signal for strand discrimination is not conserved from E. coli to human. Human MMR is presumed to be nick-directed in vivo, and is thought to discriminate daughter and template strands using a strand-specific nick.

Genes
* POLD1 (101516701): DNA polymerase delta catalytic subunit [K02327; EC 2.7.7.7]
* POLD2 (101521943): DNA polymerase delta subunit 2 [K02328]
* 101519123: single-strand DNA-binding protein [K03111]
* SSBP1 (101525219): single-stranded DNA-binding protein, mitochondrial [K03111]
* POLD3 (101534639): DNA polymerase delta subunit 3 [K03504]
* POLD4 (101524368): DNA polymerase delta subunit 4 [K03505]
* 101526626: proliferating cell nuclear antigen [K04802]
* 101536651: proliferating cell nuclear antigen [K04802]
* RPA1 (101528587): replication protein A 70 kDa DNA-binding subunit [K07466]
* MLH1 (101517248): DNA mismatch repair protein Mlh1 [K08734]
* MSH2 (101516282): DNA mismatch repair protein Msh2 [K08735]
* MSH3 (101522303): DNA mismatch repair protein Msh3 [K08736]
* MSH6 (101530044): DNA mismatch repair protein Msh6 isoform X1 [K08737]
* MLH3 (101527211): DNA mismatch repair protein MLH3 [K08739]
* RPA2 (101531988): replication protein A 32 kDa subunit isoform X2 [K10739]
* RPA3 (101518289): replication protein A 14 kDa subunit [K10740]
* EXO1 (101526210): exonuclease 1 [K10746; EC 3.1.-.-]
* LIG1 (101517199): DNA ligase 1 [K10747; EC 6.5.1.1, 6.5.1.6, 6.5.1.7]
* RFC1 (101524932): replication factor C subunit 1 [K10754]
* RFC2 (101523525): replication factor C subunit 2 [K10755]
* RFC4 (101528332): replication factor C subunit 4 [K10755]
* RFC5 (101522348): replication factor C subunit 5 [K10756]
* RFC3 (101530740): replication factor C subunit 3 [K10756]
* PMS2 (101533616): DNA mismatch repair protein PMS2 [K10858]
